# Arginine biosynthesis - Wolbachia endosymbiont of Aedes albopictus
KEGG pathway weq00220
Organism: Wolbachia endosymbiont of Aedes albopictus (Prokaryotes > Bacteria > Alphaproteobacteria > Wolbachia)
Genes are placed on KEGG's reference pathway by orthology. The organism may not use every step.
Class: Metabolism > Amino acid metabolism

Reactions:
* N-Acetyl-L-glutamate => N-Acetyl-L-glutamate 5-phosphate. ATP + N-Acetyl-L-glutamate <=> ADP + N-Acetyl-L-glutamate 5-phosphate (R02649, EC 2.7.2.8). Catalysed by acetylglutamate kinase: argB (NHG98_04365).
* N-Acetyl-L-glutamate 5-semialdehyde => N-Acetylornithine. N-Acetylornithine + 2-Oxoglutarate <=> N-Acetyl-L-glutamate 5-semialdehyde + L-Glutamate (R02283, EC 2.6.1.11). Catalysed by acetylornithine/N-succinyldiaminopimelate aminotransferase: NHG98_02055, NHG98_06140.
* Ammonia => L-Glutamine. ATP + L-Glutamate + Ammonia <=> ADP + Orthophosphate + L-Glutamine (R00253, EC 6.3.1.2). Catalysed by glutamine synthetase: NHG98_06225.
* L-Glutamine => Carbamoyl phosphate. 2 ATP + L-Glutamine + HCO3- + H2O <=> 2 ADP + Orthophosphate + L-Glutamate + Carbamoyl phosphate (R00575, EC 6.3.5.5). Catalysed by carbamoyl-phosphate synthase large subunit: carB (NHG98_06180); carbamoyl-phosphate synthase small subunit: carA (NHG98_05055).
* L-Glutamate <=> Ammonia. L-Glutamate + NAD+ + H2O <=> 2-Oxoglutarate + Ammonia + NADH + H+ (R00243, EC 1.4.1.2). Catalysed by glutamate dehydrogenase: NHG98_05870.
* L-Glutamine => Ammonia. L-Glutamine + H2O <=> L-Glutamate + Ammonia (R00256, EC 3.5.1.2, 6.3.5.5). Catalysed by carbamoyl-phosphate synthase large subunit: carB; carbamoyl-phosphate synthase small subunit: carA; phosphoribosylformylglycinamidine synthase subunit PurQ / glutaminase: NHG98_01110.
* 2-Oxoglutarate => L-Glutamate. L-Aspartate + 2-Oxoglutarate <=> Oxaloacetate + L-Glutamate (R00355, EC 2.6.1.1). Catalysed by aspartate aminotransferase: NHG98_01160.
